Organism: Bifidobacterium pullorum subsp. gallinarum. Proteins placed by automatic annotation (unreviewed entries).

Member: glycerol-3-phosphate dehydrogenase [NAD(P)(+)] (EC 1.1.1.94); glycerol-3-phosphate dehydrogenase (NAD(+)) (EC 1.1.1.8). Genes: gpsA (BIGA_1637, A0A087AMG3)
  sn-glycerol 3-phosphate + NAD(+) = dihydroxyacetone phosphate + NADH + H(+) [RHEA:11092]
  sn-glycerol 3-phosphate + NADP(+) = dihydroxyacetone phosphate + NADPH + H(+) [RHEA:11096]

Pathway: glycerophospholipid metabolism (membrane lipid metabolism) in Bifidobacterium pullorum subsp. gallinarum.
